N-acetylneuraminate degradation in Chelonoidis abingdonii

Class: Amino-sugar metabolism. Proteins placed by automatic annotation (unreviewed entries).

Sub-pathway: D-fructose 6-phosphate from N-acetylneuraminate
Step 4 of 5: N-acetylglucosamine-6-phosphate deacetylase (EC 3.5.1.25). Genes: AMDHD2 (A0A8C0H8Q7)
  N-acetyl-D-glucosamine 6-phosphate + H2O = D-glucosamine 6-phosphate + acetate [RHEA:22936]

Not placed at a step:
Member: N-acylglucosamine 2-epimerase (EC 5.1.3.8). Genes: RENBP (A0A8C0IST7)
  an N-acyl-D-glucosamine = an N-acyl-D-mannosamine [RHEA:19033]
